Dimethylallyl diphosphate biosynthesis in Serpentinimonas maccroryi

Class: Isoprenoid biosynthesis. Proteins placed by automatic annotation (unreviewed entries).

Sub-pathway: dimethylallyl diphosphate from (2E)-4-hydroxy-3-methylbutenyl diphosphate
Step 1 of 1: 4-hydroxy-3-methylbut-2-enyl diphosphate reductase (EC 1.17.7.4). Genes: ispH (SMCB_0997, A0A060NPC1)
  dimethylallyl diphosphate + 2 oxidized [2Fe-2S]-[ferredoxin] + H2O = (2E)-4-hydroxy-3-methylbut-2-enyl diphosphate + 2 reduced [2Fe-2S]-[ferredoxin] + 2 H(+) [RHEA:24825]
  isopentenyl diphosphate + 2 oxidized [2Fe-2S]-[ferredoxin] + H2O = (2E)-4-hydroxy-3-methylbut-2-enyl diphosphate + 2 reduced [2Fe-2S]-[ferredoxin] + 2 H(+) [RHEA:24488]
